Organism: Legionella fallonii LLAP-10. Proteins placed by automatic annotation (unreviewed entries).

Sub-pathway: D-alanine from L-alanine
Step 1 of 1: alanine racemase (EC 5.1.1.1). Genes: alr (LFA_2093, A0A098G4R1)
  L-alanine = D-alanine [RHEA:20249]

Pathway: D-alanine biosynthesis (amino-acid biosynthesis) in Legionella fallonii LLAP-10.
